Fatty Acid Degradation in Pseudooceanicola atlanticus 22II s11g
Subsystem of EMBL GEMs Pseudooceanicola atlanticus 22II s11g, a genome-scale metabolic model of Pseudooceanicola atlanticus 22II s11g. It holds 3 reactions and 7 genes.
The model file names no subsystems; reactions are grouped by the subsystem or pathway that their identifiers have in BiGG, VMH, KEGG or MetaCyc, so a group may be only a fragment of its pathway.

1. Acyl-CoA dehydrogenase (butanoyl-CoA), EC 1.3.99.2
   Crotonoyl-CoA + H+ + NADH -> Butanoyl-CoA + NAD+  (cytosol)
   Genes: HF937_RS09035 or HF937_RS01170 or HF937_RS21285 or WP_043753598.1

2. Acyl-CoA dehydrogenase (hexanoyl-CoA), EC 1.3.1.44
   H+ + Trans-Hex-2-enoyl-CoA + NADH -> Hexanoyl-CoA (n-C6:0CoA) + NAD+  (cytosol)
   Genes: HF937_RS01170 or WP_043753598.1

3. Fatty acid  CoA ligase  tetradecanoate
   ATP + CoA + Tetradecanoate (n-C14:0) -> AMP + Diphosphate + Tetradecanoyl-CoA (n-C14:0CoA)  (cytosol)
   Genes: HF937_RS09245 or HF937_RS09315 or WP_081979517.1

Genes: HF937_RS09035, HF937_RS01170, HF937_RS21285, WP_043753598.1, HF937_RS09245, HF937_RS09315, WP_081979517.1